1,6-anhydro-N-acetylmuramate degradation in Cupriavidus pauculus

Class: Amino-sugar metabolism. Proteins placed by automatic annotation (unreviewed entries).

Member: anhydro-N-acetylmuramic acid kinase (EC 2.7.1.170). Genes: anmK (CYJ10_03200, A0A2N5CJA6), anmK (EHF44_03320, A0A3G8GX50), anmK (FOB72_12420, A0A5P2H420)
  1,6-anhydro-N-acetyl-beta-muramate + ATP + H2O = N-acetyl-D-muramate 6-phosphate + ADP + H(+) [RHEA:24952]
